Organism: Oryza sativa Japonica Group
Source: PlantRegMap
Method: promoter motif matches that lie in conserved elements or pass the FunTFBS conservation filter

Targets with a functional binding site (FunTFBS) (108):
LOC_Os06g13630, LOC_Os09g32948, LOC_Os09g34910, LOC_Os04g02000, LOC_Os12g37630, LOC_Os04g53770, LOC_Os12g13740, LOC_Os01g67650, LOC_Os06g07620, LOC_Os07g45160, LOC_Os01g74340, LOC_Os02g45240, LOC_Os02g54470, LOC_Os01g17180, LOC_Os05g01550, LOC_Os11g04740, LOC_Os01g61030, LOC_Os06g02340, LOC_Os03g40110, LOC_Os08g03450, LOC_Os01g73160, LOC_Os09g39550, LOC_Os08g17400, LOC_Os12g03090, LOC_Os02g08090,
LOC_Os06g16280, LOC_Os07g35400, LOC_Os03g38680, LOC_Os06g01700, LOC_Os08g05530, LOC_Os03g42799, LOC_Os08g08830, LOC_Os03g38260, LOC_Os05g03540, LOC_Os05g38810, LOC_Os07g35870, LOC_Os02g13130, LOC_Os02g16000, LOC_Os01g71840, LOC_Os08g15030, LOC_Os03g60620, LOC_Os06g20900, LOC_Os03g32180, LOC_Os05g41880, LOC_Os01g61814, LOC_Os01g16550, LOC_Os09g39500, LOC_Os07g32370, LOC_Os02g44810, LOC_Os07g05024,
LOC_Os06g37440, LOC_Os08g29710, LOC_Os03g21940, LOC_Os01g48930, LOC_Os12g03094, LOC_Os07g04500, LOC_Os12g12360, LOC_Os09g39540, LOC_Os02g02130, LOC_Os06g12780, LOC_Os06g47350, LOC_Os09g19734, LOC_Os07g05120, LOC_Os07g15600, LOC_Os02g18830, LOC_Os08g09100, LOC_Os05g42370, LOC_Os10g35720, LOC_Os03g18570, LOC_Os01g09020, LOC_Os11g05370, LOC_Os09g37860, LOC_Os03g18580, LOC_Os12g05700, LOC_Os08g32370,
LOC_Os04g51960, LOC_Os05g07700, LOC_Os09g32190, LOC_Os09g17730, LOC_Os03g27930, LOC_Os02g21660, LOC_Os10g34990, LOC_Os03g10590, LOC_Os04g25210, LOC_Os11g04750, LOC_Os02g30050, LOC_Os09g33480, LOC_Os02g14710, LOC_Os06g01640, LOC_Os07g27950, LOC_Os03g05980, LOC_Os04g43840, LOC_Os11g38959, LOC_Os02g33140, LOC_Os04g05800, LOC_Os06g07580, LOC_Os01g72890, LOC_Os07g28910, LOC_Os03g54890, LOC_Os09g36982,
LOC_Os08g38410, LOC_Os12g31880, LOC_Os05g31420, LOC_Os07g07270, LOC_Os01g15600, LOC_Os08g41720, LOC_Os04g51630, LOC_Os01g52910

Targets with a motif in a conserved element (342):
LOC_Os04g29040, LOC_Os01g72220, LOC_Os02g07910, LOC_Os07g42030, LOC_Os02g45820, LOC_Os05g07000, LOC_Os06g42640, LOC_Os01g23590, LOC_Os05g26194, LOC_Os01g46710, LOC_Os01g13150, LOC_Os04g13500, LOC_Os05g28750, LOC_Os06g05250, LOC_Os08g42010, LOC_Os09g31486, LOC_Os03g18500, LOC_Os12g01950, LOC_Os01g02110, LOC_Os04g31910, LOC_Os06g42650, LOC_Os08g17770, LOC_Os01g05140, LOC_Os08g42390, LOC_Os08g01859,
LOC_Os02g30800, LOC_Os04g57010, LOC_Os08g08530, LOC_Os07g11230, LOC_Os03g27260, LOC_Os01g64690, LOC_Os08g07440, LOC_Os08g39980, LOC_Os02g12850, LOC_Os03g62640, LOC_Os03g45860, LOC_Os06g07869, LOC_Os02g04270, LOC_Os04g44800, LOC_Os10g42510, LOC_Os06g49050, LOC_Os09g33950, LOC_Os07g44640, LOC_Os07g39820, LOC_Os01g37990, LOC_Os07g43330, LOC_Os02g17250, LOC_Os08g16840, LOC_Os12g19610, LOC_Os10g32880,
LOC_Os08g43040, LOC_Os03g02544, LOC_Os07g47710, LOC_Os12g38310, LOC_Os12g39070, LOC_Os06g05650, LOC_Os03g16080, LOC_Os11g32470, LOC_Os08g03530, LOC_Os01g52490, LOC_Os03g38990, LOC_Os01g64820, LOC_Os01g42970, LOC_Os06g40600, LOC_Os05g51180, LOC_Os12g41715, LOC_Os08g02930, LOC_Os03g22890, LOC_Os01g67740, LOC_Os08g31180, LOC_Os03g50230, LOC_Os02g34570, LOC_Os12g18770, LOC_Os10g37530, LOC_Os03g46770,
LOC_Os07g31400, LOC_Os04g47830, LOC_Os03g10120, LOC_Os04g18010, LOC_Os08g09990, LOC_Os07g13350, LOC_Os11g32400, LOC_Os08g15322, LOC_Os03g05830, LOC_Os02g53230, LOC_Os02g53150, LOC_Os06g05804, LOC_Os08g30014, LOC_Os01g04730, LOC_Os02g39370, LOC_Os12g22690, LOC_Os02g39810, LOC_Os06g23440, LOC_Os03g08630, LOC_Os04g51770, LOC_Os01g43170, LOC_Os02g57830, LOC_Os05g47980, LOC_Os11g07070, LOC_Os04g42290,
LOC_Os05g33310, LOC_Os12g38930, LOC_Os03g61700, LOC_Os07g40800, LOC_Os01g45520, LOC_Os06g41050, LOC_Os06g30390, LOC_Os06g40740, LOC_Os07g07490, LOC_Os03g38980, LOC_Os04g30780, LOC_Os12g18130, LOC_Os03g62910, LOC_Os05g12808, LOC_Os07g05700, LOC_Os03g15010, LOC_Os04g30910, LOC_Os09g06220, LOC_Os02g58460, LOC_Os04g52180, LOC_Os02g37430, LOC_Os06g45060, LOC_Os08g39140, LOC_Os03g31090, LOC_Os05g43760,
LOC_Os08g06344, LOC_Os08g38240, LOC_Os02g21970, LOC_Os03g45410, LOC_Os03g48260, LOC_Os10g04110, LOC_Os06g36760, LOC_Os07g02210, LOC_Os03g29100, LOC_Os03g42360, LOC_Os03g18830, LOC_Os12g05620, LOC_Os07g42450, LOC_Os07g37640, LOC_Os04g26800, LOC_Os06g07969, LOC_Os08g06040, LOC_Os08g43360, LOC_Os07g07220, LOC_Os01g51020, LOC_Os03g07080, LOC_Os01g72240, LOC_Os06g49870, LOC_Os02g04260, LOC_Os05g27870,
LOC_Os04g20710, LOC_Os09g27910, LOC_Os06g21480, LOC_Os06g05660, LOC_Os04g46160, LOC_Os05g09360, LOC_Os03g13810, LOC_Os12g34330, LOC_Os03g45300, LOC_Os08g42380, LOC_Os05g30790, LOC_Os01g08160, LOC_Os03g48080, LOC_Os03g03870, LOC_Os04g31620, LOC_Os01g70020, LOC_Os12g41930, LOC_Os05g03100, LOC_Os01g53660, LOC_Os04g39700, LOC_Os06g06880, LOC_Os12g02130, LOC_Os06g14080, LOC_Os05g38030, LOC_Os10g14070,
LOC_Os03g13800, LOC_Os03g60930, LOC_Os09g33510, LOC_Os01g07070, LOC_Os06g28660, LOC_Os03g02540, LOC_Os01g59500, LOC_Os12g18140, LOC_Os02g02850, LOC_Os09g22020, LOC_Os05g13960, LOC_Os02g08150, LOC_Os03g63680, LOC_Os08g02410, LOC_Os03g08370, LOC_Os06g22654, LOC_Os04g49150, LOC_Os05g45560, LOC_Os05g13950, LOC_Os01g73560, LOC_Os03g57340, LOC_Os01g12464, LOC_Os11g46830, LOC_Os07g22700, LOC_Os02g01490,
LOC_Os04g56350, LOC_Os09g34850, LOC_Os04g56720, LOC_Os01g12460, LOC_Os03g44900, LOC_Os02g24354, LOC_Os02g15900, LOC_Os03g46090, LOC_Os02g57630, LOC_Os01g56040, LOC_Os04g31050, LOC_Os03g17170, LOC_Os02g37862, LOC_Os04g54420, LOC_Os07g15860, LOC_Os03g37730, LOC_Os07g42950, LOC_Os03g22350, LOC_Os07g09580, LOC_Os06g36770, LOC_Os04g50660, LOC_Os06g47230, LOC_Os08g32510, LOC_Os06g41384, LOC_Os08g33420,
LOC_Os03g02420, LOC_Os02g10794, LOC_Os02g12580, LOC_Os01g42820, LOC_Os07g02350, LOC_Os05g08440, LOC_Os12g27090, LOC_Os04g14870, LOC_Os03g20750, LOC_Os04g52060, LOC_Os04g18530, LOC_Os02g03540, LOC_Os03g12450, LOC_Os01g49940, LOC_Os08g01680, LOC_Os12g18210, LOC_Os02g52250, LOC_Os08g21660, LOC_Os12g29220, LOC_Os08g03520, LOC_Os02g55370, LOC_Os11g02190, LOC_Os09g03600, LOC_Os03g60130, LOC_Os03g60670,
LOC_Os03g62490, LOC_Os03g23935, LOC_Os04g52850, LOC_Os02g53835, LOC_Os06g50880, LOC_Os01g74030, LOC_Os12g41620, LOC_Os02g47130, LOC_Os05g44320, LOC_Os10g20520, LOC_Os07g44630, LOC_Os02g19850, LOC_Os06g36160, LOC_Os12g25440, LOC_Os07g42395, LOC_Os03g16369, LOC_Os08g13480, ChrUn.fgenesh.gene.85, LOC_Os06g02019, LOC_Os05g22260, LOC_Os07g41330, LOC_Os09g37006, LOC_Os10g41440, LOC_Os07g23680, LOC_Os06g29440,
LOC_Os01g41190, LOC_Os03g18840, LOC_Os01g36940, LOC_Os01g68790, LOC_Os06g50890, LOC_Os02g45880, LOC_Os05g30420, LOC_Os01g09000, LOC_Os05g45660, LOC_Os02g02290, LOC_Os08g09940, LOC_Os05g29160, LOC_Os07g38100, LOC_Os02g41860, LOC_Os02g14730, LOC_Os09g27240, LOC_Os12g39010, LOC_Os03g46600, LOC_Os08g03550, LOC_Os11g46300, LOC_Os03g63670, LOC_Os01g71660, LOC_Os03g25450, LOC_Os07g47500, LOC_Os02g10220,
LOC_Os06g19420, LOC_Os02g11750, LOC_Os11g01880, LOC_Os03g18950, LOC_Os03g36120, LOC_Os08g02540, LOC_Os12g40115, LOC_Os12g05430, LOC_Os12g31450, LOC_Os07g39480, LOC_Os07g33330, LOC_Os04g54440, LOC_Os08g06140, LOC_Os05g48050, LOC_Os01g15480, LOC_Os03g61560, LOC_Os06g45070, LOC_Os12g44330, LOC_Os11g03400, LOC_Os01g56140, LOC_Os05g01230, LOC_Os08g35760, LOC_Os05g05660, LOC_Os02g38200, LOC_Os07g05680,
LOC_Os02g57550, LOC_Os06g43600, LOC_Os07g49320, LOC_Os01g53840, LOC_Os06g33360, LOC_Os12g01940, LOC_Os01g10430, LOC_Os04g44810, LOC_Os02g28810, LOC_Os03g19960, LOC_Os04g51780, LOC_Os07g03130, LOC_Os01g47660, LOC_Os06g48780, LOC_Os02g57840, LOC_Os11g32900, LOC_Os02g19860

Regulon: LOC_Os01g51154 targets
Family: MYB_related
